Organism: Glycine max
Source: MapMan bin assignment (PLAZA 5.0)

Genes assigned to this bin (36):
- COL8 (zinc finger protein CONSTANS-LIKE 5-like)
- COL21 (CONSTANS-like zinc finger protein)
- COL12 (zinc finger protein CONSTANS-LIKE 12-like)
- LOC100810303 (protein CHLOROPLAST IMPORT APPARATUS 2)
- LOC100794431 (zinc finger protein CONSTANS-LIKE 4)
- LOC100783619 (protein CHLOROPLAST IMPORT APPARATUS 2)
- LOC100819787 (putative zinc finger protein At1g68190)
- COL2B (zinc finger protein CONSTANS-LIKE 2)
- LOC100801038 (protein CHLOROPLAST IMPORT APPARATUS 2)
- LOC100798117 (zinc finger protein CONSTANS-LIKE 13)
- COL22 (zinc finger protein CONSTANS-LIKE 16-like)
- Glyma.15G241200
- COL13 (zinc finger protein CONSTANS-LIKE 2-like)
- LOC100798231 (two-component response regulator-like APRR9)
- COL16 (zinc finger protein CONSTANS-LIKE 15)
- LOC100800832 (zinc finger protein CONSTANS-LIKE 9)
- COL10 (zinc finger protein CONSTANS-LIKE 5-like)
- LOC100782635 (zinc finger protein CONSTANS-LIKE 2)
- LOC100796748 (zinc finger protein CONSTANS-LIKE 9)
- Glyma.09G184600
- LOC100787695 (zinc finger protein CONSTANS-LIKE 9)
- LOC100796874 (zinc finger protein CONSTANS-LIKE 13)
- LOC100796028 (putative zinc finger protein At1g68190)
- LOC100783016 (zinc finger protein CONSTANS-LIKE 9)
- LOC100803772 (CCT motif family protein)
- COL2a (CONSTANS-like 2a)
- COL11 (zinc finger protein CONSTANS-LIKE 16-like)
- LOC100817528 (zinc finger protein CONSTANS-LIKE 16)
- LOC100784788 (protein CHLOROPLAST IMPORT APPARATUS 2)
- COL15 (zinc finger protein CONSTANS-LIKE 13-like)
- LOC100804201 (zinc finger protein CONSTANS-LIKE 4)
- COL17 (zinc finger protein CONSTANS-LIKE 14-like)
- LOC100811815 (uncharacterized LOC100811815)
- COL9 (zinc finger protein CONSTANS-LIKE 13-like)
- LOC100793296 (zinc finger protein CONSTANS-LIKE 16-like)
- LOC100804738 (zinc finger protein CONSTANS-LIKE 12-like)

MapMan bin: RNA biosynthesis > transcriptional regulation > C2C2 transcription factor superfamily > transcription factor (BBX-CO)
Identifier: 15.5.1.2
Parent bin: RNA biosynthesis > transcriptional regulation > C2C2 transcription factor superfamily
